# Aminoacyl-tRNA biosynthesis - Mycoplasma aquilae
KEGG pathway maql00970
Organism: Mycoplasma aquilae (Prokaryotes > Bacteria > Mycoplasmatota > Mycoplasma)
Derived from the reference map by orthology, which does not show that the pathway is active here.
Only part of this genome's gene assignments is listed here.
Class: Genetic Information Processing > Translation

[Reactions]
* L-Tyrosine => L-Tyrosyl-tRNA(Tyr). ATP + L-Tyrosine + tRNA(Tyr) <=> AMP + Diphosphate + L-Tyrosyl-tRNA(Tyr) (R02918, EC 6.1.1.1). Catalysed by tyrosyl-tRNA synthetase: tyrS (ACM0IS_00400).
* L-Arginine => L-Arginyl-tRNA(Arg). ATP + L-Arginine + tRNA(Arg) <=> AMP + Diphosphate + L-Arginyl-tRNA(Arg) (R03646, EC 6.1.1.19). Catalysed by arginyl-tRNA synthetase: argS (ACM0IS_03175).
* L-Asparagine => L-Asparaginyl-tRNA(Asn). ATP + L-Asparagine + tRNA(Asn) <=> AMP + Diphosphate + L-Asparaginyl-tRNA(Asn) (R03648, EC 6.1.1.22). Catalysed by asparaginyl-tRNA synthetase: asnS (ACM0IS_02110).
* L-Asparaginyl-tRNA(Asn) => L-Aspartyl-tRNA(Asn). L-Asparaginyl-tRNA(Asn) + L-Glutamate + Orthophosphate + ADP <=> L-Aspartyl-tRNA(Asn) + L-Glutamine + ATP + H2O (R04212, EC 6.3.5.6). Catalysed by aspartyl-tRNA(Asn)/glutamyl-tRNA(Gln) amidotransferase subunit B: gatB (ACM0IS_00700).
* L-Glutamate => L-Glutamyl-tRNA(Gln). ATP + L-Glutamate + tRNA(Gln) <=> AMP + Diphosphate + L-Glutamyl-tRNA(Gln) (R03651, EC 6.1.1.24). Catalysed by nondiscriminating glutamyl-tRNA synthetase: gltX (ACM0IS_03260).
* Glutaminyl-tRNA => L-Glutamyl-tRNA(Gln). Glutaminyl-tRNA + L-Glutamate + Orthophosphate + ADP <=> L-Glutamyl-tRNA(Gln) + L-Glutamine + ATP + H2O (R03905, EC 6.3.5.7). Catalysed by aspartyl-tRNA(Asn)/glutamyl-tRNA(Gln) amidotransferase subunit B: gatB.
* L-Histidine => L-Histidyl-tRNA(His). ATP + L-Histidine + tRNA(His) <=> AMP + Diphosphate + L-Histidyl-tRNA(His) (R03655, EC 6.1.1.21). Catalysed by histidyl-tRNA synthetase: hisS (ACM0IS_02750).
* L-Isoleucine => L-Isoleucyl-tRNA(Ile). ATP + L-Isoleucine + tRNA(Ile) <=> AMP + Diphosphate + L-Isoleucyl-tRNA(Ile) (R03656, EC 6.1.1.5). Catalysed by isoleucyl-tRNA synthetase: ileS (ACM0IS_03620).
* L-Lysine => L-Lysyl-tRNA. ATP + L-Lysine + tRNA(Lys) <=> AMP + Diphosphate + L-Lysyl-tRNA (R03658, EC 6.1.1.6). Catalysed by lysyl-tRNA synthetase, class II: lysS (ACM0IS_03940).
* L-Methionyl-tRNA + 10-Formyltetrahydrofolate <=> Tetrahydrofolate + N-Formylmethionyl-tRNA (R03940, EC 2.1.2.9). Catalysed by methionyl-tRNA formyltransferase: fmt (ACM0IS_02100).
* L-Phenylalanine => L-Phenylalanyl-tRNA(Phe). ATP + L-Phenylalanine + tRNA(Phe) <=> AMP + Diphosphate + L-Phenylalanyl-tRNA(Phe) (R03660, EC 6.1.1.20). Catalysed by phenylalanyl-tRNA synthetase alpha chain: pheS (ACM0IS_01735).
* L-Proline => L-Prolyl-tRNA(Pro). ATP + L-Proline + tRNA(Pro) <=> AMP + Diphosphate + L-Prolyl-tRNA(Pro) (R03661, EC 6.1.1.15). Catalysed by prolyl-tRNA synthetase: proS (ACM0IS_00975).
* L-Serine => L-Seryl-tRNA(Ser). ATP + L-Serine + tRNA(Ser) <=> AMP + Diphosphate + L-Seryl-tRNA(Ser) (R03662, EC 6.1.1.11). Catalysed by seryl-tRNA synthetase: serS (ACM0IS_00025).
* L-Threonine => L-Threonyl-tRNA(Thr). ATP + L-Threonine + tRNA(Thr) <=> AMP + Diphosphate + L-Threonyl-tRNA(Thr) (R03663, EC 6.1.1.3). Catalysed by threonyl-tRNA synthetase: thrS (ACM0IS_02655).
* L-Tryptophan => L-Tryptophanyl-tRNA(Trp). ATP + L-Tryptophan + tRNA(Trp) <=> AMP + Diphosphate + L-Tryptophanyl-tRNA(Trp) (R03664, EC 6.1.1.2). Catalysed by tryptophanyl-tRNA synthetase: trpS (ACM0IS_01550).
* L-Valine => L-Valyl-tRNA(Val). ATP + L-Valine + tRNA(Val) <=> AMP + Diphosphate + L-Valyl-tRNA(Val) (R03665, EC 6.1.1.9). Catalysed by valyl-tRNA synthetase: ACM0IS_03210.
* L-Aspartate => L-Aspartyl-tRNA(Asp). tRNA(Asp) + L-Aspartate + ATP <=> L-Aspartyl-tRNA(Asp) + Diphosphate + AMP (R05577, EC 6.1.1.12). Catalysed by aspartyl-tRNA synthetase: aspS (ACM0IS_02745).
* L-Glutamate => L-Glutamyl-tRNA(Glu). tRNA(Glu) + L-Glutamate + ATP <=> L-Glutamyl-tRNA(Glu) + Diphosphate + AMP (R05578, EC 6.1.1.24). Catalysed by nondiscriminating glutamyl-tRNA synthetase: gltX.
* L-Serine => L-Seryl-tRNA(Sec). ATP + L-Serine + tRNA(Sec) <=> AMP + Diphosphate + L-Seryl-tRNA(Sec) (R08218, EC 6.1.1.11). Catalysed by seryl-tRNA synthetase: serS.
